Organism: Schrenkiella parvula
Source: MapMan bin assignment (PLAZA 5.0)

Glycosylase (1):
Sp1g39050

Apurinic/apyrimidinic (AP) endonuclease activities (3):
Sp5g13620, Sp7g33830, Sp4g23730

Bifunctional glycosylase-lyase and endonuclease (2):
Sp1g04740, Sp4g13930

Oxoguanine glycosylase (1):
Sp1g19270

Glycosylase (1):
Sp3g10270

Bifunctional glycosylase/lyase (2):
Sp4g18800, Sp6g38200

Ligase (1):
Sp1g06770

Phosphatase (1):
Sp3g13100

Protein (1):
Sp5g35390

Flap structure-specific endonuclease (1):
Sp2g21320

Uracil glycosylase (1):
Sp3g16700

MapMan bin: DNA damage response > base excision repair (BER)
Identifier: 14.5
Parent bin: DNA damage response
Child terms with annotated genes: DNA damage response > base excision repair (BER) > formamidopyrimidine-DNA glycosylase (FPG1) (1); DNA damage response > base excision repair (BER) > apurinic/apyrimidinic (AP) endonuclease activities (3); DNA damage response > base excision repair (BER) > bifunctional glycosylase-lyase and endonuclease (NTH) (2); DNA damage response > base excision repair (BER) > oxoguanine DNA glycosylase (OGG1) (1); DNA damage response > base excision repair (BER) > methyladenine-DNA glycosylase (MAG) (1); DNA damage response > base excision repair (BER) > bifunctional DNA glycosylase/lyase (ROS1) (2); DNA damage response > base excision repair (BER) > DNA ligase (LIG1) (1); DNA damage response > base excision repair (BER) > DNA phosphatase (ZDP) (1); DNA damage response > base excision repair (BER) > DNA repair protein (XRCC1) (1); DNA damage response > base excision repair (BER) > flap structure-specific endonuclease (FEN1) (1); DNA damage response > base excision repair (BER) > uracil repair DNA glycosylase (UNG) (1)
